A KEGG organism pathway
Organism: Deinococcus radiopugnans (Prokaryotes > Bacteria > Deinococcota > Deinococcus)
Genes are placed on KEGG's reference pathway by orthology. The organism may not use every step.

## Reaction sequence 1 (genes listed for only part of it)
1. Palmitoyl-CoA => trans-Hexadec-2-enoyl-CoA. Palmitoyl-CoA + FAD <=> trans-Hexadec-2-enoyl-CoA + FADH2 (R01279, EC 1.3.8.7). Catalysed by acyl-CoA dehydrogenase: QR90_04730.
2. trans-Hexadec-2-enoyl-CoA <=> (S)-3-Hydroxyhexadecanoyl-CoA. Reaction R04738. No gene is listed for this step.
3. (S)-3-Hydroxyhexadecanoyl-CoA <=> 3-Oxopalmitoyl-CoA. (S)-3-Hydroxyhexadecanoyl-CoA + NAD+ <=> 3-Oxopalmitoyl-CoA + NADH + H+ (R04737, EC 1.1.1.35). Catalysed by 3-hydroxyacyl-CoA dehydrogenase: QR90_09740, QR90_05200.
4. 3-Oxopalmitoyl-CoA <=> Tetradecanoyl-CoA + Acetyl-CoA. Tetradecanoyl-CoA + Acetyl-CoA <=> CoA + 3-Oxopalmitoyl-CoA (R03991, EC 2.3.1.16). Catalysed by acetyl-CoA acyltransferase: QR90_05190.
5. Tetradecanoyl-CoA => trans-Tetradec-2-enoyl-CoA. Tetradecanoyl-CoA + FAD <=> trans-Tetradec-2-enoyl-CoA + FADH2 (R03990, EC 1.3.8.7). Catalysed by acyl-CoA dehydrogenase: QR90_04730.
6. trans-Tetradec-2-enoyl-CoA <=> (S)-3-Hydroxytetradecanoyl-CoA. Reaction R04740. No gene is listed for this step.
7. (S)-3-Hydroxytetradecanoyl-CoA <=> 3-Oxotetradecanoyl-CoA. (S)-3-Hydroxytetradecanoyl-CoA + NAD+ <=> 3-Oxotetradecanoyl-CoA + NADH (R04739, EC 1.1.1.35). Catalysed by 3-hydroxyacyl-CoA dehydrogenase: QR90_09740, QR90_05200.
8. 3-Oxotetradecanoyl-CoA <=> Lauroyl-CoA + Acetyl-CoA. Lauroyl-CoA + Acetyl-CoA <=> CoA + 3-Oxotetradecanoyl-CoA (R03858, EC 2.3.1.16). Catalysed by acetyl-CoA acyltransferase: QR90_05190.
9. Lauroyl-CoA => 2-trans-Dodecenoyl-CoA. Lauroyl-CoA + FAD <=> 2-trans-Dodecenoyl-CoA + FADH2 (R03857, EC 1.3.8.7). Catalysed by acyl-CoA dehydrogenase: QR90_04730.
10. 2-trans-Dodecenoyl-CoA <=> (S)-3-Hydroxydodecanoyl-CoA. Reaction R04170. No gene is listed for this step.
11. (S)-3-Hydroxydodecanoyl-CoA <=> 3-Oxododecanoyl-CoA. (S)-3-Hydroxydodecanoyl-CoA + NAD+ <=> 3-Oxododecanoyl-CoA + NADH + H+ (R04741, EC 1.1.1.35). Catalysed by 3-hydroxyacyl-CoA dehydrogenase: QR90_09740, QR90_05200.
12. 3-Oxododecanoyl-CoA <=> Decanoyl-CoA + Acetyl-CoA. Decanoyl-CoA + Acetyl-CoA <=> CoA + 3-Oxododecanoyl-CoA (R04742, EC 2.3.1.16). Catalysed by acetyl-CoA acyltransferase: QR90_05190.
13. Decanoyl-CoA => trans-Dec-2-enoyl-CoA. Decanoyl-CoA + FAD <=> trans-Dec-2-enoyl-CoA + FADH2 (R04754, EC 1.3.8.7). Catalysed by acyl-CoA dehydrogenase: QR90_04730.
14. trans-Dec-2-enoyl-CoA <=> (S)-Hydroxydecanoyl-CoA. Reaction R04744. No gene is listed for this step.
15. (S)-Hydroxydecanoyl-CoA <=> 3-Oxodecanoyl-CoA. (S)-Hydroxydecanoyl-CoA + NAD+ <=> 3-Oxodecanoyl-CoA + NADH + H+ (R04743, EC 1.1.1.35). Catalysed by 3-hydroxyacyl-CoA dehydrogenase: QR90_09740, QR90_05200.
16. 3-Oxodecanoyl-CoA <=> Octanoyl-CoA + Acetyl-CoA. Octanoyl-CoA + Acetyl-CoA <=> CoA + 3-Oxodecanoyl-CoA (R03778, EC 2.3.1.16). Catalysed by acetyl-CoA acyltransferase: QR90_05190.
17. Octanoyl-CoA => trans-Oct-2-enoyl-CoA. Octanoyl-CoA + FAD <=> trans-Oct-2-enoyl-CoA + FADH2 (R03777, EC 1.3.8.7). Catalysed by acyl-CoA dehydrogenase: QR90_04730.
18. trans-Oct-2-enoyl-CoA <=> (S)-3-Hydroxyoctanoyl-CoA. Reaction R04746. No gene is listed for this step.
19. (S)-3-Hydroxyoctanoyl-CoA <=> 3-Oxooctanoyl-CoA. (S)-3-Hydroxyoctanoyl-CoA + NAD+ <=> 3-Oxooctanoyl-CoA + NADH + H+ (R04745, EC 1.1.1.35). Catalysed by 3-hydroxyacyl-CoA dehydrogenase: QR90_09740, QR90_05200.
20. 3-Oxooctanoyl-CoA <=> Hexanoyl-CoA + Acetyl-CoA. Hexanoyl-CoA + Acetyl-CoA <=> CoA + 3-Oxooctanoyl-CoA (R04747, EC 2.3.1.16). Catalysed by acetyl-CoA acyltransferase: QR90_05190.
21. Hexanoyl-CoA => trans-Hex-2-enoyl-CoA. Hexanoyl-CoA + FAD <=> trans-Hex-2-enoyl-CoA + FADH2 (R04751, EC 1.3.8.7). Catalysed by acyl-CoA dehydrogenase: QR90_04730.
22. trans-Hex-2-enoyl-CoA <=> (S)-Hydroxyhexanoyl-CoA. Reaction R04749. No gene is listed for this step.
23. (S)-Hydroxyhexanoyl-CoA <=> 3-Oxohexanoyl-CoA. (S)-Hydroxyhexanoyl-CoA + NAD+ <=> 3-Oxohexanoyl-CoA + NADH + H+ (R04748, EC 1.1.1.35). Catalysed by 3-hydroxyacyl-CoA dehydrogenase: QR90_09740, QR90_05200.
24. 3-Oxohexanoyl-CoA <=> Butanoyl-CoA + Acetyl-CoA. Acetyl-CoA + Butanoyl-CoA <=> CoA + 3-Oxohexanoyl-CoA (R01177, EC 2.3.1.16, 2.3.1.9). Catalysed by acetyl-CoA C-acetyltransferase: QR90_00955, QR90_09290, QR90_09730; acetyl-CoA acyltransferase: QR90_05190.
25. Butanoyl-CoA => Crotonoyl-CoA. Butanoyl-CoA + FAD <=> FADH2 + Crotonoyl-CoA (R01175, EC 1.3.8.7). Catalysed by acyl-CoA dehydrogenase: QR90_04730.
26. Crotonoyl-CoA <=> (S)-3-Hydroxybutanoyl-CoA. Reaction R03026. No gene is listed for this step.
27. (S)-3-Hydroxybutanoyl-CoA <=> Acetoacetyl-CoA. (S)-3-Hydroxybutanoyl-CoA + NAD+ <=> Acetoacetyl-CoA + NADH + H+ (R01975, EC 1.1.1.35). Catalysed by 3-hydroxyacyl-CoA dehydrogenase: QR90_09740, QR90_05200.
28. Acetoacetyl-CoA <=> Acetyl-CoA. 2 Acetyl-CoA <=> CoA + Acetoacetyl-CoA (R00238, EC 2.3.1.16, 2.3.1.9). Catalysed by acetyl-CoA C-acetyltransferase: QR90_00955, QR90_09290, QR90_09730; acetyl-CoA acyltransferase: QR90_05190.

## Further reactions
Hexadecanoic acid <=> Palmitoyl-CoA. ATP + Hexadecanoic acid + CoA <=> AMP + Palmitoyl-CoA + Diphosphate (R01280, EC 6.2.1.3). Catalysed by long-chain-fatty-acid---CoA ligase: QR90_06150, QR90_06985.
Glutaryl-CoA => Crotonoyl-CoA. Glutaryl-CoA + FAD <=> FADH2 + Crotonoyl-CoA + CO2 (R02487, EC 1.3.8.6). Catalysed by glutaryl-CoA dehydrogenase: QR90_06445.
Aldehyde <=> Fatty acid. Aldehyde + NAD+ + H2O <=> Fatty acid + NADH + H+ (R00631, EC 1.2.1.3). Catalysed by aldehyde dehydrogenase (NAD+): QR90_04100.

Name of this pathway: Fatty acid degradation - Deinococcus radiopugnans
KEGG pathway dsw00071
Class: Metabolism > Lipid metabolism

## Modules complete in this genome
beta-Oxidation, acyl-CoA synthesis (M00086)
